Homologous recombination - Glycine max (soybean)
KEGG pathway gmx03440
Organism: Glycine max (soybean) (Eukaryotes > Plants > Eudicots > Pea family)
The steps and any description are KEGG's general ones. This genome's genes are matched to them by orthology.
Class: Genetic Information Processing > Replication and repair

Homologous recombination (HR) is essential for the accurate repair of DNA double-strand breaks (DSBs), potentially lethal lesions. HR takes place in the late S-G2 phase of the cell cycle and involves the generation of a single-stranded region of DNA, followed by strand invasion, formation of a Holliday junction, DNA synthesis using the intact strand as a template, branch migration and resolution. It is investigated that RecA/Rad51 family proteins play a central role. The breast cancer susceptibility protein Brca2 and the RecQ helicase BLM (Bloom syndrome mutated) are tumor suppressors that maintain genome integrity, at least in part, through HR.

Interactions and regulation (reference wiring, genes placed by orthology)
100818545 [RAD50] binds 100801335 [MRE11].
100779610 [BRIP1] binds 100799144 [TOPBP1].
100527612 [BABAM] binds 100794341 [BRE]/100814793 [BRE] and 100781761 [BRCC3]/100784991 [BRCC3].
100797849 [BRCA2] binds 100306674 [SHFM1] group (100306674 [SHFM1], 100499672 [SHFM1], 100500106 [SHFM1], 100793857 [SHFM1]).

Genes
100785430: LOW QUALITY PROTEIN: probable polyribonucleotide nucleotidyltransferase 1, chloroplastic [K00962; EC 2.7.7.8]
100816982: polyribonucleotide nucleotidyltransferase 2, mitochondrial [K00962; EC 2.7.7.8]
100819741: polyribonucleotide nucleotidyltransferase 1, chloroplastic [K00962; EC 2.7.7.8]
100127418: CDC2 [K02206; EC 2.7.11.22]
100780359: cell division control protein 2 homolog [K02206; EC 2.7.11.22]
100782865: p34cdc2 protein kinase [K02206; EC 2.7.11.22]
100795755: uncharacterized protein LOC100795755 [K02206; EC 2.7.11.22]
100799974: cell division control protein 2 homolog [K02206; EC 2.7.11.22]
100804719: cell division control protein 2 homolog [K02206; EC 2.7.11.22]
100810997: cell division control protein 2 homolog [K02206; EC 2.7.11.22]
100779483: DNA replication licensing factor MCM5 [K02209; EC 5.6.2.3]
100800649: DNA replication licensing factor MCM5 [K02209; EC 5.6.2.3]
100802903: DNA replication licensing factor MCM7 [K02210; EC 5.6.2.3]
100811639: DNA replication licensing factor MCM7 [K02210; EC 5.6.2.3]
100782586: DNA replication licensing factor MCM4 [K02212; EC 5.6.2.3]
100805788: DNA replication licensing factor MCM4 [K02212; EC 5.6.2.3]
100817379: DNA polymerase delta catalytic subunit [K02327; EC 2.7.7.7]
POLD1 (548092): DNA polymerase delta catalytic subunit [K02327; EC 2.7.7.7]
100805951: DNA polymerase delta small subunit isoform X1 [K02328]
100790704: DNA polymerase I B, chloroplastic/mitochondrial isoform X1 [K02335; EC 2.7.7.7]
100797016: DNA polymerase I A, chloroplastic/mitochondrial [K02335; EC 2.7.7.7]
100807239: DNA polymerase I A, chloroplastic/mitochondrial [K02335; EC 2.7.7.7]
100799441: DNA replication licensing factor MCM2 [K02540; EC 5.6.2.3]
100813006: DNA replication licensing factor MCM2 [K02540; EC 5.6.2.3]
100791302: DNA replication licensing factor MCM3 homolog 2 [K02541; EC 5.6.2.3]
100811545: DNA replication licensing factor MCM3 [K02541; EC 5.6.2.3]
100787290: DNA replication licensing factor MCM6 isoform X1 [K02542; EC 5.6.2.3]
100794021: DNA replication licensing factor MCM6 [K02542; EC 5.6.2.3]
100805068: uncharacterized protein LOC100805068 isoform X2 [K02830; EC 3.1.11.2]
100809336: single-strand DNA-binding protein [K03111]
100791807: DNA topoisomerase 3-beta isoform X1 [K03165; EC 5.6.2.1]
100818971: DNA topoisomerase 3-alpha isoform X1 [K03165; EC 5.6.2.1]
100793247: uncharacterized protein LOC100793247 isoform X1 [K03504]
100812372: DNA polymerase delta subunit 3 [K03504]
100797777: probable ATP-dependent DNA helicase RecQ [K03654; EC 5.6.2.4]
100804673: probable ATP-dependent DNA helicase RecQ [K03654; EC 5.6.2.4]
100806552: ATP-dependent DNA helicase homolog RECG, chloroplastic isoform X1 [K03655; EC 5.6.2.4]
100812213: DNA repair protein RAD51 homolog 1 [K04482]
100820307: DNA repair protein RAD51 homolog A [K04482]
100788458: serine/threonine-protein kinase ATM isoform X1 [K04728; EC 2.7.11.1]
100804117: serine/threonine-protein kinase ATR isoform X1 [K06640; EC 2.7.11.1]
100799826: cell cycle checkpoint protein [K06662]
100777091: replication protein A 70 kDa DNA-binding subunit B [K07466]
100778597: replication protein A 70 kDa DNA-binding subunit A [K07466]
100792409: replication protein A 70 kDa DNA-binding subunit A [K07466]
100794788: DNA mismatch repair protein MLH1 [K08734]
100797849: protein BREAST CANCER SUSCEPTIBILITY 2 homolog B [K08775]
100798497: crossover junction endonuclease MUS81 [K08991; EC 3.1.22.-]
100306707: uncharacterized protein LOC100306707 [K10580; EC 2.3.2.23]
100500231: uncharacterized protein LOC100500231 [K10580; EC 2.3.2.23]
100804355: ubiquitin-conjugating enzyme E2 36 [K10580; EC 2.3.2.23]
100805631: uncharacterized protein LOC100805631 [K10580; EC 2.3.2.23]
100306420: BRCA1 carboxy-terminal domain-containing protein [K10683]
100784883: BRCA1-associated RING domain protein 1 [K10683]
100789372: protein BREAST CANCER SUSCEPTIBILITY 1 homolog isoform X2 [K10683]
100804958: protein BREAST CANCER SUSCEPTIBILITY 1 homolog isoform X2 [K10683]
100799144: BRCT domain-containing protein At4g02110 [K10728]
100811214: ATP-dependent DNA helicase Q-like 5 [K10730; EC 5.6.2.4]
100306197: uncharacterized protein LOC100306197 [K10740]
100306641: uncharacterized protein LOC100306641 [K10740]
100799415: DNA replication ATP-dependent helicase/nuclease JHS1 [K10742; EC 5.6.2.3, 3.1.-.-]
100801178: exonuclease 1 isoform X1 [K10746; EC 3.1.-.-]
100783155: DNA ligase 1 [K10747; EC 6.5.1.1, 6.5.1.6, 6.5.1.7]
100801335: double-strand break repair protein MRE11 [K10865]
100818545: DNA repair protein RAD50 [K10866; EC 3.6.-.-]
100789073: RAD51-like protein 1 [K10869]
100527406: RAD51-like protein 2 [K10870]
100780427: RAD51-like protein 3 [K10871]
100781631: protein CHROMATIN REMODELING 25 [K10875; EC 5.6.2.-]
100807262: SNF2 domain-containing protein CLASSY 3 [K10875; EC 5.6.2.-]
100811703: SNF2 domain-containing protein CLASSY 1 [K10875; EC 5.6.2.-]
100799681: DNA-repair protein XRCC3 [K10880]
100306674: protein DSS1 HOMOLOG ON CHROMOSOME V [K10881]
100499672: uncharacterized protein LOC100499672 [K10881]
100500106: protein DSS1 HOMOLOG ON CHROMOSOME V [K10881]
100793857: protein DSS1 HOMOLOG ON CHROMOSOME V [K10881]
100820078: fanconi anemia group M protein [K10896]
100793222: ATP-dependent DNA helicase Q-like SIM isoform X1 [K10900; EC 5.6.2.4]
100800006: ATP-dependent DNA helicase Q-like 4A [K10901; EC 5.6.2.4]
100819601: ATP-dependent DNA helicase Q-like 3 isoform X3 [K10901; EC 5.6.2.4]
100790963: HUS1 checkpoint protein [K10903]
100803734: RecQ-mediated genome instability protein 1 [K10990]
100810019: cell cycle checkpoint control protein RAD9A [K10994; EC 3.1.11.2]
100819112: cell cycle checkpoint control protein RAD9A [K10994; EC 3.1.11.2]
100792904: regulator of telomere elongation helicase 1 homolog [K11136; EC 5.6.2.3]
100305465: uncharacterized protein LOC100305465 [K11251]
100305705: uncharacterized protein LOC100305705 [K11251]
100306322: putative histone H2A [K11251]
100306323: uncharacterized protein LOC100306323 [K11251]
100306579: uncharacterized protein LOC100306579 [K11251]
100499881: uncharacterized protein LOC100499881 [K11251]
100499998: uncharacterized protein LOC100499998 [K11251]
100500068: uncharacterized protein LOC100500068 [K11251]
100500133: uncharacterized protein LOC100500133 [K11251]
100500629: uncharacterized protein LOC100500629 [K11251]
100527768: probable histone H2A.5 [K11251]
100782374: histone H2A variant 1 [K11251]
100782447: probable histone H2A.1 [K11251]
100783903: histone H2A [K11251]
100784431: uncharacterized protein LOC100784431 [K11251]
100787899: histone H2AX [K11251]
100793396: probable histone H2A.3 [K11251]
100796183: histone H2A variant 1 [K11251]
100797700: histone H2A [K11251]
100803534: histone H2A [K11251]
100807862: histone H2A variant 1 [K11251]
100810491: probable histone H2A.3 [K11251]
100816280: probable histone H2A.3 [K11251]
100818215: histone H2AX [K11251]
100775397: sister chromatid cohesion protein PDS5 homolog A [K11267]
100777822: sister chromatid cohesion protein PDS5 homolog A isoform X1 [K11267]
100797685: sister chromatid cohesion protein PDS5 homolog A isoform X1 [K11267]
100797921: sister chromatid cohesion protein PDS5 homolog A isoform X2 [K11267]
100816692: sister chromatid cohesion protein PDS5 homolog A-B [K11267]
100306187: H1/H5 domain-containing protein [K11275]
100500169: uncharacterized protein LOC100500169 [K11275]
100775944: histone H1 [K11275]
100785055: histone H1 [K11275]
100795994: histone H1 [K11275]
100797229: histone H1 [K11275]
100810590: uncharacterized protein LOC100810590 [K11275]
100781761: lys-63-specific deubiquitinase BRCC36 [K11864; EC 3.4.19.-]
100784991: uncharacterized protein LOC100784991 [K11864; EC 3.4.19.-]
100794341: BRISC and BRCA1-A complex member 2 [K12173]
100814793: uncharacterized protein LOC100814793 [K12173]
102665981: ATP-dependent DNA helicase PIF1 [K15255; EC 5.6.2.3]
100779848: flap endonuclease GEN-like 1 [K15338; EC 3.1.-.-]
100791251: flap endonuclease GEN-like 1 [K15338; EC 3.1.-.-]
100779610: regulator of telomere elongation helicase 1 homolog isoform X1 [K15362; EC 5.6.2.3]
100780251: RecQ-mediated genome instability protein 2 [K15365]
100527612: uncharacterized protein LOC100527612 [K20776]
100804379: SPL-RING and pyr_redox_2 domain-containing protein [K22756; EC 2.3.2.-]
100776024: ATPase family AAA domain-containing protein FIGL1 [K22766; EC 5.6.2.-]
100789161: ATPase family AAA domain-containing protein FIGL1 [K22766; EC 5.6.2.-]
100778678: structural maintenance of chromosomes protein 5 [K22803]
100816916: structural maintenance of chromosomes protein 6 [K22804]
100803479: non-structural maintenance of chromosomes element 1 homolog isoform X1 [K22817; EC 2.3.2.27]
100817716: non-structural maintenance of chromosome element 4-like [K22825]
